Organism: Exiguobacterium chiriqhucha RW-2. Proteins placed by automatic annotation (unreviewed entries).

Sub-pathway: ppGpp from GTP
Step 1 of 2: GTP diphosphokinase (EC 2.7.6.5). Genes: M467_03200 (U1LUP5)
  GTP + ATP = guanosine 3'-diphosphate 5'-triphosphate + AMP [RHEA:22088]

Not placed at a step:
Other members. Genes: M467_03475 (U1LG79), M467_06170 (U1LW73), M467_13720 (U1M016)

Pathway: ppGpp biosynthesis (purine metabolism) in Exiguobacterium chiriqhucha RW-2.
